EMBL GEMs Clostridium aminophilum DSM 10710: Citric Acid Cycle
Organism: Clostridium aminophilum DSM 10710
3 reactions and 6 genes.
The model file names no subsystems; reactions are grouped by the subsystem or pathway that their identifiers have in BiGG, VMH, KEGG or MetaCyc, so a group may be only a fragment of its pathway.

1. Citrate lyase, EC 4.1.3.6
   Citrate => Acetate + Oxaloacetate  (cytosol)
   Genes: WP_031473964.1 and WP_031473966.1 and WP_031473968.1

2. Malate dehydrogenase, EC 1.1.1.37
   L-Malate + Nicotinamide adenine dinucleotide <=> H+ + Nicotinamide adenine dinucleotide - reduced + Oxaloacetate  (cytosol)
   Genes: WP_031473483.1

3. Fumarase, EC 4.2.1.2
   Fumarate + H2O <=> L-Malate  (cytosol)
   Genes: WP_031472073.1 and WP_038287926.1